Toll-like receptor signaling pathway - Tripterygium wilfordii (thunder duke vine)
KEGG pathway twl04620
Organism: Tripterygium wilfordii (thunder duke vine) (Eukaryotes > Plants > Eudicots > Bittersweet family)
The steps and any description are KEGG's general ones. This genome's genes are matched to them by orthology.
Class: Organismal Systems > Immune system

Interactions and regulation (reference wiring, genes placed by orthology):
- 120006166 [MAP2K1] phosphorylates 120001227 [ERK].

Genes:
- 120006166: mitogen-activated protein kinase kinase 1 [K04368; EC 2.7.12.2]
- 120001227: mitogen-activated protein kinase 1/3 [K04371; EC 2.7.11.24]
- 119980461: rac-like GTP-binding protein ARAC8 isoform X1 [K04392]
- 119982363: rac-like GTP-binding protein RAC2 [K04392]
- 119988945: rac-like GTP-binding protein RAC13 [K04392]
- 119991910: rac-like GTP-binding protein 5 [K04392]
- 119996966: rac-like GTP-binding protein RHO1 [K04392]
- 119997427: rac-like GTP-binding protein ARAC7 isoform X1 [K04392]
- 120001057: rac-like GTP-binding protein 5 isoform X1 [K04392]
- 120001670: rac-like GTP-binding protein 5 [K04392]
- 120003540: rac-like GTP-binding protein RAC1 [K04392]
- 120003676: rac-like GTP-binding protein RAC2 [K04392]
- 120006401: rac-like GTP-binding protein RAC13 [K04392]
- 120011554: rac-like GTP-binding protein RAC1 [K04392]
- 120011919: rac-like GTP-binding protein ARAC1 [K04392]
- 120015453: rac-like GTP-binding protein RHO1 [K04392]
- 120015870: rac-like GTP-binding protein 3 isoform X1 [K04392]
- 119999902: putative BPI/LBP family protein At1g04970 [K05399]
